Exchange and demand reactions in Brevundimonas sp. DS20
Subsystem of KBase model GCF_001310255.1, a genome-scale metabolic model of Brevundimonas sp. DS20. It holds 63 reactions.

Boundary reactions, extracellular space, leaves the system: Arsenate; Gly-Gln; CO2; Succinate; Vitamin B12r; Fumarate; Gly-Tyr; Gly-Phe; Galactose; ala-L-asp-L; Glycerol-3-phosphate; Gly-Cys; Gly-Leu; ala-L-glu-L; L-Aspartate; Nitrate; Hg2+; gly-glu-L; met-L-ala-L; gly-asn-L; Glucuronate; ocdca; Ala-His; Palmitate; Gly-Met; Taurine; Choline; Cys-Gly; ala-L-Thr-L; 4-Hydroxy-benzylalcohol; L-Malate; Ala-Gln; Cd2+; Arsenite; Cbl; L-alanylglycine; D-Galacturonate; Myristic acid; Ala-Leu; L-Glutamate; gly-asp-L; gly-pro-L; Vitamin B12; Pb.

Boundary reactions, extracellular space, both ways: Fe2+; Co2+; Mg; Zn2+; Cl-; Mn2+; fe3; D-Glucose; NH3; Na+; Phosphate; Ca2+; K+; O2; H+; H2O; Cu2+; Sulfate.

Boundary reactions, cytosol, leaves the system: Biomass.